Organism: Pomatorhinus ruficollis. Proteins placed by automatic annotation (unreviewed entries).

Sub-pathway: CTP from UDP
Step 2 of 2: CTP synthase (glutamine hydrolyzing) (EC 6.3.4.2). Genes: Ctps2 (PORRUF_R04339, A0A7L4IMV4), Ctps1 (PORRUF_R10872, A0A7L4JCA7)
  UTP + L-glutamine + ATP + H2O = CTP + L-glutamate + ADP + phosphate + 2 H(+) [RHEA:26426]

Pathway: CTP biosynthesis via de novo pathway (pyrimidine metabolism) in Pomatorhinus ruficollis.
